A KEGG organism pathway
Organism: Methylobacterium fujisawaense (Prokaryotes > Bacteria > Alphaproteobacteria > Methylobacterium)
Genes are placed on KEGG's reference pathway by orthology. The organism may not use every step.
Only part of this genome's gene assignments is listed here.

## Reactions
- 4-Maleylacetoacetate <=> 4-Fumarylacetoacetate (R03181, EC 5.2.1.2). Catalysed by maleylacetoacetate isomerase: maiA (ABC766_20965).
- Acrylic acid => Propenoyl-CoA. Acetyl-CoA + Acrylic acid <=> Acetate + Propenoyl-CoA (R05509, EC 2.8.3.12). Catalysed by glutaconate CoA-transferase, subunit A: ABC766_08055; glutaconate CoA-transferase, subunit B: ABC766_08060.
- Lactoyl-CoA => (S)-Lactate. Lactoyl-CoA + Acetate <=> (S)-Lactate + Acetyl-CoA (R05508, EC 2.8.3.1). Catalysed by propionate CoA-transferase: ABC766_08220.
- Acrylonitrile => Acrylamide. Acrylamide <=> Acrylonitrile + H2O (R05379, EC 4.2.1.84). Catalysed by nitrile hydratase subunit alpha: nthA (ABC766_04570); nitrile hydratase subunit beta: nthB (ABC766_04565).
- Phenylacetonitrile => 2-Phenylacetamide. Phenylacetonitrile + H2O <=> 2-Phenylacetamide (R07854, EC 4.2.1.84). Catalysed by nitrile hydratase subunit alpha: nthA; nitrile hydratase subunit beta: nthB.

This pathway is Styrene degradation - Methylobacterium fujisawaense.
KEGG pathway mfuj00643
Class: Metabolism > Xenobiotics biodegradation and metabolism
